# Lipid metabolism > fatty acid biosynthesis > acetyl-CoA carboxylation > polymeric acetyl-CoA carboxylase complex > BC-BCCP-BADC subcomplex > biotin carboxylase subunit (BC)

Organism: Magnolia biondii
Source: MapMan bin assignment (PLAZA 5.0)

Genes assigned to this bin (1):
- MBI13_g34301_MAGBIO

Identifier: 5.1.3.2.3.1
Parent bin: Lipid metabolism > fatty acid biosynthesis > acetyl-CoA carboxylation > polymeric acetyl-CoA carboxylase complex > BC-BCCP-BADC subcomplex
